superpathway of pyrimidine nucleobases salvage

Organism: Solanum tuberosum
Source: PotatoCyc table of 20230103 (computationally predicted pathway/genome database)

Steps:
[pyrimidine nucleobases salvage I]
1. 5-phospho-α-D-ribose 1-diphosphate + uracil => diphosphate + UMP (EC 2.4.2.9; URACIL-PRIBOSYLTRANS-RXN)
   enzyme: uracil phosphoribosyltransferase, encoded by Soltu.DM.02G010550, Soltu.DM.06G019840, Soltu.DM.07G024660, Soltu.DM.07G027730, Soltu.DM.09G001630, Soltu.DM.10G001030
[UTP and CTP de novo biosynthesis]
2. ATP + UMP => ADP + UDP (EC 2.7.4.22, 2.7.4.14; RXN-12002)
   enzyme: UMP kinase, encoded by Soltu.DM.01G029760, Soltu.DM.03G011610, Soltu.DM.03G015660, Soltu.DM.08G023180, Soltu.DM.09G004470
3. ATP + UDP => ADP + UTP (EC 2.7.4.6; UDPKIN-RXN)
   no enzyme is linked to this step in the database
4. ATP + UTP + L-glutamine + H2O => 2 H+ + ADP + phosphate + CTP + L-glutamate (EC 6.3.4.2; CTPSYN-RXN)
   enzyme: CTP synthetase, encoded by Soltu.DM.01G017170, Soltu.DM.01G024590, Soltu.DM.01G024600, Soltu.DM.01G037990, Soltu.DM.01G038000, Soltu.DM.02G011280, Soltu.DM.02G022090, Soltu.DM.02G029780

Genes (19): Soltu.DM.02G010550, Soltu.DM.06G019840, Soltu.DM.07G024660, Soltu.DM.07G027730, Soltu.DM.09G001630, Soltu.DM.10G001030, Soltu.DM.01G029760, Soltu.DM.03G011610, Soltu.DM.03G015660, Soltu.DM.08G023180, Soltu.DM.09G004470, Soltu.DM.01G017170, Soltu.DM.01G024590, Soltu.DM.01G024600, Soltu.DM.01G037990, Soltu.DM.01G038000, Soltu.DM.02G011280, Soltu.DM.02G022090, Soltu.DM.02G029780

Identifier: PWY-7208
Pathway class: Pyrimidine Nucleotide Salvage
Sub-pathways: pyrimidine nucleobases salvage I; UTP and CTP de novo biosynthesis
Evidence in the reference record: computational

Summary (from the reference record of this pathway):
General Background The essential ribonucleoside triphosphates (UTP and CTP) can be synthesized either de novo (see superpathway of pyrimidine ribonucleotides de novo biosynthesis) or by utilizing free pyrimidine bases (uracil and cytosine) or their nucleosides (uridine and cytidine) by importing them from the environment. Both free bases and nucleosides can be imported into the cell by specialized transporters [PMID 8982282, 22616996, 22857534]. On the other hand, nucleotides (which are phosphorylated) can not be imported due to their negative charge, and thus can not be salvaged from the environment. Salvage is very important for many types of organisms and cells. Studies with the plant Arabidopsis thaliana showed that uracil salvage is necessary for early development [PMID 19563437] and that uridine salvage plays a crucial role in photoassimilate allocation and partioning [PMID 21828290]. The inability to salvage uracil caused a light-dependent dramatic pale-green to albino phenotype, dwarfism and the inability to produce viable progeny in loss-of-function mutants [PMID 19563437]. In mammals it is generally accepted that only the liver and kidney maintain de novo pyrimidine and purine synthesis, and supply other tissues and organs, including the brain, with pyrimidine nucleosides (mainly uridine) and purine nucleosides and bases for nucleotide synthesis [PMID 11782482, 15772079, 16769123]. Any of the pyrimidine bases and pyrimidine nucleosides can in theory serve as a total source of pyrimidine for ribonucleoside triphosphates biosynthesis (and subsequently for deoxyribonucleoside triphosphates synthesis). It is well documented that yeast prefer to salvage nucleobases, while animals prefer the salvage of nucleosides. About This Pathway The key enzyme in the salvage of the pyrimidine nucleobase uracil is (uracil phosphoribosyltransferase (EC 2.4.2.9) (UPRT), which transfers a phosphoribosyl group from 5-phospho-α-D-ribose 1-diphosphate (PRPP) to uracil, generating UMP in a single step. The enzyme is found in archaea, bacteria, lower eukaryotes and plants [PMID 16660311, 216696, 2189783, 8856065, 11773618, 14658380]. This pathway was shown to be the major route for uracil salvage in potato tubers [PMID 12244448]. Mammals lack the enzyme, and thereby are unable to perform the one-step salvage of uracil [PMID 15685165] and are limited to recycling pyrimidine nucleosides via uridine kinases (see pyrimidine ribonucleosides salvage I). Some archaea, bacteria and lower eukaryotes that possess the enzyme cytosine deaminase (EC 3.5.4.1) are also able to salvage exogenously supplied cytosine by converting it to uracil (see pyrimidine nucleobases salvage II). Once the nucleobases are converted to UMP, it can be phosphorylated to form the RNA building blocks UTP and CTP by the enzymes that participate in the de novo biosynthetic pathway, as described in the pathway UTP and CTP de novo biosynthesis.
